# Atrazine degradation - Thermosynechococcus sichuanensis
KEGG pathway tsq00791
Organism: Thermosynechococcus sichuanensis (Prokaryotes > Bacteria > Cyanobacteriota > Thermosynechococcus)
Projected from a reference pathway through KEGG orthologs, so not all of it need apply to this organism.
Only part of this genome's gene assignments is listed here.
Class: Metabolism > Xenobiotics biodegradation and metabolism

Reactions
  Urea => CO2. Urea + H2O <=> CO2 + 2 Ammonia (R00131, EC 3.5.1.5). Catalysed by urease subunit alpha: ureC (D3A95_09530); urease subunit gamma: ureA (D3A95_04265).
  Urea => HCO3-. Urea + 2 H2O <=> HCO3- + 2 Ammonia (R13420, EC 3.5.1.5). Catalysed by urease subunit alpha: ureC; urease subunit gamma: ureA.
